Organism: Oryza brachyantha
Source: MapMan bin assignment (PLAZA 5.0)

Genes assigned to this bin (1):
- LOC102715732 (histidinol-phosphate aminotransferase, chloroplastic-like)

MapMan bin: Amino acid metabolism > biosynthesis > glutamate family > histidine > histidinol-phosphate aminotransferase
Identifier: 4.1.1.2.7
Parent bin: Amino acid metabolism > biosynthesis > glutamate family > histidine
